Starch biosynthesis in Arabis alpina

Class: Glycan biosynthesis. Proteins placed by automatic annotation (unreviewed entries).

Member: glucose-1-phosphate adenylyltransferase (EC 2.7.7.27). Genes: AALP_Aa8g211600 (A0A087G8G4), AALP_Aa6g160700 (A0A087GPK0), AALP_Aa4g085400 (A0A087H205)
  alpha-D-glucose 1-phosphate + ATP + H(+) = ADP-alpha-D-glucose + diphosphate [RHEA:12120]
Member: starch synthase (EC 2.4.1.21). Genes: AALP_Aa8g418500 (A0A087GCV4), AALP_Aa8g490200 (A0A087GED5), AALP_Aa7g004200 (A0A087GF49), AALP_Aa3g001700 (A0A087H628), AALP_Aa1g125900 (A0A087HMU1)
  [(1->4)-alpha-D-glucosyl](n) + ADP-alpha-D-glucose = [(1->4)-alpha-D-glucosyl](n+1) + ADP + H(+) [RHEA:18189]
Other members. Genes: AALP_Aa8g030400 (A0A087G4M6), AALP_Aa4g110200 (A0A087H2J1), AALP_Aa3g235500 (A0A087HB64)
